MapMan bin: Cellular respiration > oxidative phosphorylation > NADH dehydrogenase complex > non-core modules > alpha subcomplex
Species: Triticum turgidum
Database: MapMan bin assignment (PLAZA 5.0)
Identifier: 2.4.1.4.1
Parent bin: Cellular respiration > oxidative phosphorylation > NADH dehydrogenase complex > non-core modules
Child terms with annotated genes: Cellular respiration > oxidative phosphorylation > NADH dehydrogenase complex > non-core modules > alpha subcomplex > component NDUFA13 (2); Cellular respiration > oxidative phosphorylation > NADH dehydrogenase complex > non-core modules > alpha subcomplex > component NDUFA2 (1); Cellular respiration > oxidative phosphorylation > NADH dehydrogenase complex > non-core modules > alpha subcomplex > component NDUFA3 (1); Cellular respiration > oxidative phosphorylation > NADH dehydrogenase complex > non-core modules > alpha subcomplex > component NDUFA5 (2); Cellular respiration > oxidative phosphorylation > NADH dehydrogenase complex > non-core modules > alpha subcomplex > component NDUFA6 (2); Cellular respiration > oxidative phosphorylation > NADH dehydrogenase complex > non-core modules > alpha subcomplex > component NDUFA7 (2); Cellular respiration > oxidative phosphorylation > NADH dehydrogenase complex > non-core modules > alpha subcomplex > component NDUFA9 (2); Cellular respiration > oxidative phosphorylation > NADH dehydrogenase complex > non-core modules > alpha subcomplex > component NDUFA12 (2)

Cellular respiration > oxidative phosphorylation > NADH dehydrogenase complex > non-core modules > alpha subcomplex > component NDUFA13 (2):
TRITD4Av1G013030, TRITD4Bv1G159520

Cellular respiration > oxidative phosphorylation > NADH dehydrogenase complex > non-core modules > alpha subcomplex > component NDUFA2 (1):
TRITD2Av1G159590

Cellular respiration > oxidative phosphorylation > NADH dehydrogenase complex > non-core modules > alpha subcomplex > component NDUFA3 (1):
TRITD1Av1G205390

Cellular respiration > oxidative phosphorylation > NADH dehydrogenase complex > non-core modules > alpha subcomplex > component NDUFA5 (2):
TRITD4Bv1G113440, TRITD4Av1G060130

Cellular respiration > oxidative phosphorylation > NADH dehydrogenase complex > non-core modules > alpha subcomplex > component NDUFA6 (2):
TRITD2Bv1G056570, TRITD2Av1G042290

Cellular respiration > oxidative phosphorylation > NADH dehydrogenase complex > non-core modules > alpha subcomplex > component NDUFA7 (2):
TRITD3Av1G192950, TRITD3Bv1G175420

Cellular respiration > oxidative phosphorylation > NADH dehydrogenase complex > non-core modules > alpha subcomplex > component NDUFA9 (2):
TRITD6Av1G219120, TRITD6Bv1G219030

Cellular respiration > oxidative phosphorylation > NADH dehydrogenase complex > non-core modules > alpha subcomplex > component NDUFA12 (2):
TRITD1Av1G129160, TRITD1Bv1G124590
